Lipoprotein biosynthesis (N-acyl transfer) in Salinisphaera japonica YTM-1

Class: Protein modification. Proteins placed by automatic annotation (unreviewed entries).

Member: apolipoprotein N-acyltransferase (EC 2.3.1.269). Genes: lnt (SAJA_08295, A0A423PR62), lnt (SAJA_02525, A0A423Q0Q8)
  N-terminal S-1,2-diacyl-sn-glyceryl-L-cysteinyl-[lipoprotein] + a glycerophospholipid = N-acyl-S-1,2-diacyl-sn-glyceryl-L-cysteinyl-[lipoprotein] + a 2-acyl-sn-glycero-3-phospholipid + H(+) [RHEA:48228]
